Gut microbiome atlas model msp_1266: Galactose metabolism
Organism: [Acidiphilium] sp. CAG:727 (metagenomic species pangenome msp_1266)
9 reactions.
The model file names no subsystems; reactions are grouped by the subsystem or pathway that their identifiers have in BiGG, VMH, KEGG or MetaCyc, so a group may be only a fragment of its pathway.

1. UDPglucose 4-epimerase (rxn00214), EC 5.1.3.2
   UDP-glucose <-> UDP-galactose  (cytosol)

2. UDPglucose:alpha-D-galactose-1-phosphate uridylyltransferase (rxn00701), EC 2.7.7.12
   UDP-glucose + D-Galactose 1-phosphate <-> UDP-galactose + Glucose-1-phosphate  (cytosol)

3. alpha-D-Glucoside glucohydrolase (rxn00575), EC 3.2.1.20, 3.2.1.26, 3.2.1.48
   H2O + Sucrose -> D-Glucose + D-Fructose  (cytosol)

4. ATP:D-galactose 1-phosphotransferase (rxn00808), EC 2.7.1.6
   ATP + Galactose -> ADP + D-Galactose 1-phosphate  (cytosol)

5. D-Galactonate hydro-lyase (rxn02173), EC 4.2.1.6
   D-Galactonate -> H2O + 2-Dehydro-3-deoxy-D-galactonate  (cytosol)

6. ATP:D-tagatose-6-phosphate 1-phosphotransferase (rxn02314), EC 2.7.1.11, 2.7.1.144, 2.7.1.145, 2.7.1.56
   ATP + D-Tagatose 6-phosphate -> ADP + D-Tagatose 1,6-biphosphate  (cytosol)

7. ITP:D-Tagatose 6-phosphate 1-phosphotransferase (rxn02317), EC 2.7.1.11
   ITP + D-Tagatose 6-phosphate <-> IDP + D-Tagatose 1,6-biphosphate  (cytosol)

8. CTP:D-Tagatose 6-phosphate 1-phosphotransferase (rxn02315), EC 2.7.1.11
   CTP + D-Tagatose 6-phosphate -> CDP + D-Tagatose 1,6-biphosphate  (cytosol)

9. UTP:D-Tagatose 6-phosphate 1-phosphotransferase (rxn02316), EC 2.7.1.11
   UTP + D-Tagatose 6-phosphate -> UDP + D-Tagatose 1,6-biphosphate  (cytosol)